ecModel_batch_improved (Yeast-Species-GEMs, ec_Tetrapisispora_phaffii_GEM): Purine metabolism
Organism: Tetrapisispora phaffii
104 reactions and 45 genes.

reaction | equation | compartment | EC | gene rule | PMID
adenosine kinase | adenosine + ATP -> ADP + AMP + H+ | cytoplasm | 2.7.1.20 | G8BY24_TETPH | -
adenosine monophosphate deaminase | AMP + H+ + H2O -> ammonium + IMP | cytoplasm | 3.5.4.6 | G8BZ32_TETPH | -
inosine monophosphate cyclohydrolase (reversible) | H2O + IMP -> phosphoribosyl-formamido-carboxamide | cytoplasm | 2.1.2.3, 3.5.4.10 | G8BW36_TETPH or G8BW36_TETPH | -
inosine monophosphate cyclohydrolase | phosphoribosyl-formamido-carboxamide -> H2O + IMP | cytoplasm | 2.1.2.3, 3.5.4.10 | G8BW36_TETPH or G8BW36_TETPH | -
5'-nucleotidase (IMP) (No1) | H2O + IMP + 3.3347e-07 prot_G8BY63 -> inosine + phosphate | cytoplasm | - | G8BY63_TETPH | -
inosine phosphorylase (No1) | inosine + phosphate + 2.3343e-06 prot_G8BUI3 -> alpha-D-ribose 1-phosphate(2-) + hypoxanthine | cytoplasm | - | G8BUI3_TETPH | -
phosphopentomutase | alpha-D-ribose 1-phosphate(2-) -> ribose-5-phosphate | cytoplasm | 5.4.2.2, 5.4.2.7 | G8BXA4_TETPH or G8BW53_TETPH or G8BW53_TETPH | -
phosphoribosylpyrophosphate synthetase | ATP + ribose-5-phosphate -> AMP + H+ + PRPP | cytoplasm | 2.7.6.1 | (G8BPE7_TETPH and G8C249_TETPH) or (G8BPE7_TETPH and G8BWC0_TETPH) or (G8C249_TETPH and G8C245_TETPH) | -
adenine phosphoribosyltransferase | adenine + PRPP -> AMP + diphosphate | cytoplasm | 2.4.2.7 | G8BSS2_TETPH | -
guanine phosphoribosyltransferase | guanine + PRPP -> diphosphate + GMP | cytoplasm | 2.4.2.8 | G8BY59_TETPH | -
guanylate kinase | ATP + GMP -> ADP + GDP | cytoplasm | 2.7.4.8 | G8BZ38_TETPH | -
guanylate kinase (GMP:dATP) | dATP + GMP -> dADP + GDP | cytoplasm | 2.7.4.8 | G8BZ38_TETPH | -
guanylate kinase (GMP:dATP) (reversible) | dADP + GDP -> dATP + GMP | cytoplasm | 2.7.4.8 | G8BZ38_TETPH | -
nucleoside diphosphate kinase (No1) | ATP + dADP + 1.3323e-07 prot_G8BRN2 -> ADP + dATP | cytoplasm | - | G8BRN2_TETPH | -
hypoxanthine phosphoribosyltransferase (Hypoxanthine) | hypoxanthine + PRPP -> diphosphate + IMP | cytoplasm | 2.4.2.8 | G8BY59_TETPH | -
adenylosuccinate synthase (No1) | GTP + IMP + L-aspartate + 5.0505e-05 prot_G8C1X6 -> adenylo-succinate + GDP + 2 H+ + phosphate | cytoplasm | - | G8C1X6_TETPH | -
adenylosuccinate lyase (No1) | adenylo-succinate + 0.00015964 prot_G8BQH9 -> AMP + fumarate | cytoplasm | - | G8BQH9_TETPH | -
adenylosuccinate lyase (reversible) (No1) | AMP + fumarate + 0.00015964 prot_G8BQH9 -> adenylo-succinate | cytoplasm | - | G8BQH9_TETPH | -
IMP dehydrogenase (No1) | H2O + IMP + NAD + 0.0092593 prot_G8BQD3 -> H+ + NADH + xanthosine-5-phosphate | cytoplasm | - | G8BQD3_TETPH | -
GMP synthase | ATP + H2O + L-glutamine + xanthosine-5-phosphate -> AMP + diphosphate + GMP + 2 H+ + L-glutamate | cytoplasm | 6.3.5.2 | G8BVP6_TETPH | -
phosphoribosylpyrophosphate amidotransferase (No1) | H2O + L-glutamine + PRPP + 0.0023148 prot_G8BP01 -> 5-phosphoribosylamine + diphosphate + L-glutamate | cytoplasm | - | G8BP01_TETPH | -
phosphoribosylglycinamidine synthetase | 5-phosphoribosylamine + ATP + L-glycine -> 5-phospho-ribosyl-glycineamide + ADP + H+ + phosphate | cytoplasm | 6.3.3.1, 6.3.4.13 | G8C179_TETPH | -
glycinamide ribotide transformylase | 10-formyl-THF + 5-phospho-ribosyl-glycineamide -> 5'-phosphoribosyl-N-formylglycineamide + H+ + THF | cytoplasm | 2.1.2.2 | G8BY66_TETPH | -
5'-phosphoribosylformyl glycinamidine synthetase | 5'-phosphoribosyl-N-formylglycineamide + ATP + H2O + L-glutamine -> 5'-phosphoribosyl-N-formylglycineamidine + ADP + H+ + L-glutamate + phosphate | cytoplasm | 6.3.5.3 | G8BQH3_TETPH | -
phopshoribosylaminoimidazole synthetase | 5'-phosphoribosyl-N-formylglycineamidine + ATP -> 5'-phosphoribosyl-5-aminoimidazole + ADP + 2 H+ + phosphate | cytoplasm | 6.3.3.1, 6.3.4.13 | G8C179_TETPH | -
phosphoribosylaminoimidazole-carboxylase (No1) | 5'-phosphoribosyl-5-aminoimidazole + ATP + carbon dioxide + H2O + 6.9444e-06 prot_G8BYZ5 -> ADP + H+ + phosphate + phosphoribosyl-carboxy-aminoimidazole | cytoplasm | - | G8BYZ5_TETPH | -
phosphoribosyl amino imidazolesuccinocarbozamide synthetase | ATP + L-aspartate + phosphoribosyl-carboxy-aminoimidazole -> 5'-phosphoribosyl-4-(N-succinocarboxamide)-5-aminoimidazole + ADP + H+ + phosphate | cytoplasm | 6.3.2.6 | G8BWY0_TETPH | -
adenylosuccinate lyase (AICAR) (No1) | 5'-phosphoribosyl-4-(N-succinocarboxamide)-5-aminoimidazole + 0.00015964 prot_G8BQH9 -> AICAR + fumarate | cytoplasm | - | G8BQH9_TETPH | -
phosphoribosylaminoimidazolecarboxamide formyltransferase | 10-formyl-THF + AICAR -> phosphoribosyl-formamido-carboxamide + THF | cytoplasm | 2.1.2.3, 3.5.4.10 | G8BW36_TETPH or G8BW36_TETPH | -
phosphoribosylaminoimidazolecarboxamide formyltransferase (reversible) | phosphoribosyl-formamido-carboxamide + THF -> 10-formyl-THF + AICAR | cytoplasm | 2.1.2.3, 3.5.4.10 | G8BW36_TETPH or G8BW36_TETPH | -
phosphopentomutase (reversible) | ribose-5-phosphate -> alpha-D-ribose 1-phosphate(2-) | cytoplasm | 5.4.2.2, 5.4.2.7 | G8BXA4_TETPH or G8BW53_TETPH or G8BW53_TETPH | -
guanosine phosphorylase (reversible) (No1) | alpha-D-ribose 1-phosphate(2-) + guanine + 1.7581e-06 prot_G8BUI3 -> guanosine + phosphate | cytoplasm | - | G8BUI3_TETPH | -
guanosine phosphorylase (No1) | guanosine + phosphate + 4.7081e-06 prot_G8BUI3 -> alpha-D-ribose 1-phosphate(2-) + guanine | cytoplasm | - | G8BUI3_TETPH | -
inosine phosphorylase (reversible) (No1) | alpha-D-ribose 1-phosphate(2-) + hypoxanthine + 2.1872e-06 prot_G8BUI3 -> inosine + phosphate | cytoplasm | - | G8BUI3_TETPH | -
guanine deaminase (No1) | guanine + H+ + H2O + 4.2801e-07 prot_G8C1X9 -> 9H-xanthine + ammonium | cytoplasm | - | G8C1X9_TETPH | -
adenylate cyclase | ATP -> 3',5'-cyclic AMP + diphosphate | cytoplasm | 4.6.1.1 | G8C121_TETPH | -
3',5'-cyclic-nucleotide phosphodiesterase (arm) | 3',5'-cyclic AMP + H2O -> pmet_r_0033 | cytoplasm | - | G8BWD0_TETPH or G8BWP7_TETPH | -
3',5'-cyclic-nucleotide phosphodiesterase (No1) | pmet_r_0033 + 1.3228e-05 prot_G8BWD0 -> AMP + H+ | cytoplasm | - | G8BWD0_TETPH | -
3',5'-cyclic-nucleotide phosphodiesterase (No2) | pmet_r_0033 + 1.3228e-05 prot_G8BWP7 -> AMP + H+ | cytoplasm | - | G8BWP7_TETPH | -
ATP adenylyltransferase | ADP + ATP + H+ -> P(1),P(4)-bis(5'-adenosyl) tetraphosphate + phosphate | cytoplasm | 2.7.7.5, 2.7.7.53 | G8BUA1_TETPH | -
Ap4A hydrolase | H2O + P(1),P(4)-bis(5'-adenosyl) tetraphosphate -> 2 ADP + 2 H+ | cytoplasm | 3.6.1.29 | G8BSK9_TETPH | -
ATP adenylyltransferase | ADP + GTP + H+ -> P1-(5'-adenosyl),P4-(5'-guanosyl) tetraphosphate + phosphate | cytoplasm | 2.7.7.5, 2.7.7.53 | G8BUA1_TETPH | -
ATP adenylyltransferase | GDP + GTP + H+ -> P(1),P(4)-bis(5'-guanosyl) tetraphosphate + phosphate | cytoplasm | 2.7.7.5, 2.7.7.53 | G8BUA1_TETPH | -
ATPase, cytosolic | ATP [cytoplasm] + H2O [cytoplasm] -> ADP [cytoplasm] + H+ [extracellular] + phosphate [cytoplasm] | several | 3.6.1.5, 3.6.3.6 | G8BZV5_TETPH | -
nucleoside diphosphatase | ADP + H2O -> AMP + H+ + phosphate | cytoplasm | 3.6.1.5 | G8BZV5_TETPH | -
nucleoside diphosphatase | GDP + H2O -> GMP + H+ + phosphate | cytoplasm | 3.6.1.5 | G8BZV5_TETPH | -
nucleoside diphosphatase | H2O + UDP -> H+ + phosphate + UMP | cytoplasm | 3.6.1.5 | G8BZV5_TETPH | -
nucleoside triphosphatase | GTP + H2O -> GDP + H+ + phosphate | cytoplasm | 3.6.1.5 | G8BZV5_TETPH or G8BU10_TETPH or G8BW97_TETPH or G8C0Z3_TETPH | -
sulfate adenylyltransferase (ADP) | ADP + H+ + sulphate -> 5'-adenylyl sulfate + phosphate | cytoplasm | 2.7.7.5, 2.7.7.53 | G8BUA1_TETPH | -
adenylyl-sulfate kinase (No1) | 5'-adenylyl sulfate + ATP + 6.3131e-05 prot_G8BQP8 -> 3'-phospho-5'-adenylyl sulfate + ADP + H+ | cytoplasm | - | G8BQP8_TETPH | -
Ap4A hydrolase (reversible) | 2 ADP + 2 H+ -> H2O + P(1),P(4)-bis(5'-adenosyl) tetraphosphate | cytoplasm | 3.6.1.29 | G8BSK9_TETPH | -
3',5'-cyclic-nucleotide phosphodiesterase (No1) | 3',5'-cyclic dAMP + H2O + 1.3228e-05 prot_G8BWP7 -> dAMP + H+ | cytoplasm | - | G8BWP7_TETPH | -
3',5'-cyclic-nucleotide phosphodiesterase (No1) | 3',5'-cyclic IMP + H2O + 1.3228e-05 prot_G8BWP7 -> H+ + IMP | cytoplasm | - | G8BWP7_TETPH | -
3',5'-cyclic-nucleotide phosphodiesterase (No1) | 3',5'-cyclic GMP + H2O + 1.3228e-05 prot_G8BWP7 -> GMP + H+ | cytoplasm | - | G8BWP7_TETPH | -
3',5'-cyclic-nucleotide phosphodiesterase (No1) | 3',5'-cyclic CMP + H2O + 1.3228e-05 prot_G8BWP7 -> CMP + H+ | cytoplasm | - | G8BWP7_TETPH | -
adenine deaminase (No1) | adenine + H+ + H2O + 5.0505e-05 prot_G8C1U0 -> ammonium + hypoxanthine | cytoplasm | - | G8C1U0_TETPH | -
adenosine deaminase (No1) | adenosine + H+ + H2O + 5.0505e-05 prot_G8C1U0 -> ammonium + inosine | cytoplasm | - | G8C1U0_TETPH | -
adenylate kinase (arm) | AMP + ATP -> pmet_r_0148 | cytoplasm | - | G8BUJ0_TETPH or G8BZZ1_TETPH | -
adenylate kinase (No1) | pmet_r_0148 + 5.5556e-06 prot_G8BUJ0 -> 2 ADP | cytoplasm | - | G8BUJ0_TETPH | -
adenylate kinase (No2) | pmet_r_0148 + 5.5556e-06 prot_G8BZZ1 -> 2 ADP | cytoplasm | - | G8BZZ1_TETPH | -
deoxyadenosine deaminase (No1) | 2'-deoxyadenosine + H+ + H2O + 5.0505e-05 prot_G8C1U0 -> 2'-deoxyinosine + ammonium | cytoplasm | - | G8C1U0_TETPH | -
nucleoside diphosphate kinase (No1) | ATP + dTDP + 2.0886e-05 prot_G8BRN2 -> ADP + dTTP | cytoplasm | - | G8BRN2_TETPH | -
nucleoside diphosphate kinase (No1) | ATP + GDP + 1.3323e-07 prot_G8BRN2 -> ADP + GTP | cytoplasm | - | G8BRN2_TETPH | -
nucleoside-diphosphate kinase (ATP:UDP) (No1) | ATP + UDP + 1.3323e-07 prot_G8BRN2 -> ADP + UTP | cytoplasm | - | G8BRN2_TETPH | -
nucleoside triphosphatase | H2O + UTP -> H+ + phosphate + UDP | cytoplasm | 3.6.1.5 | G8BZV5_TETPH | -
purine-nucleoside phosphorylase (No1) | nicotinamide ribose + phosphate + 4.9603e-06 prot_G8BU17 + 4.9603e-06 prot_G8BTS6 + 4.9603e-06 prot_G8BUI3 -> alpha-D-ribose 1-phosphate(2-) + H+ + nicotinamide | cytoplasm | - | G8BTS6_TETPH and G8BU17_TETPH and G8BUI3_TETPH | -
pyruvate kinase (No1) | ADP + H+ + phosphoenolpyruvate + 1.1973e-06 prot_G8BWN6 -> ATP + pyruvate | cytoplasm | - | G8BWN6_TETPH | -
ribonucleotide reductase (arm) | ADP + TRX1 -> pmet_r_0974 | cytoplasm | - | G8BZ90_TETPH or G8C109_TETPH or G8C109_TETPH or G8BZ90_TETPH | -
ribonucleotide reductase (No1) | pmet_r_0974 + 0.00095785 prot_G8BZ90 -> dADP + H2O + TRX1 disulphide | cytoplasm | - | G8BZ90_TETPH | -
ribonucleotide reductase (No2) | pmet_r_0974 + 0.00095785 prot_G8C109 -> dADP + H2O + TRX1 disulphide | cytoplasm | - | G8C109_TETPH | -
ribonucleotide reductase (arm) | ADP + TRX1 -> pmet_r_0975 | nucleus | - | G8BZ90_TETPH or G8C109_TETPH or G8C109_TETPH or G8BZ90_TETPH | -
ribonucleotide reductase (No1) | 0.00095785 prot_G8BZ90 [cytoplasm] + pmet_r_0975 [nucleus] -> dADP [nucleus] + H2O [nucleus] + TRX1 disulphide [nucleus] | several | - | G8BZ90_TETPH | -
ribonucleotide reductase (No2) | 0.00095785 prot_G8C109 [cytoplasm] + pmet_r_0975 [nucleus] -> dADP [nucleus] + H2O [nucleus] + TRX1 disulphide [nucleus] | several | - | G8C109_TETPH | -
ribonucleotide reductase (arm) | CDP + TRX1 -> pmet_r_0977 | nucleus | - | G8BZ90_TETPH or G8C109_TETPH or G8C109_TETPH or G8BZ90_TETPH | -
ribonucleotide reductase (No1) | 0.00095785 prot_G8BZ90 [cytoplasm] + pmet_r_0977 [nucleus] -> dCDP [nucleus] + H2O [nucleus] + TRX1 disulphide [nucleus] | several | - | G8BZ90_TETPH | -
ribonucleotide reductase (No2) | 0.00095785 prot_G8C109 [cytoplasm] + pmet_r_0977 [nucleus] -> dCDP [nucleus] + H2O [nucleus] + TRX1 disulphide [nucleus] | several | - | G8C109_TETPH | -
ribonucleotide reductase (arm) | GDP + TRX1 -> pmet_r_0978 | cytoplasm | - | G8BZ90_TETPH or G8C109_TETPH or G8C109_TETPH or G8BZ90_TETPH | -
ribonucleotide reductase (No1) | 0.00095785 prot_G8BZ90 + pmet_r_0978 -> dGDP + H2O + TRX1 disulphide | cytoplasm | - | G8BZ90_TETPH | -
deoxyguanylate kinase (dGMP:ATP) (reversible) | ADP + dGDP -> ATP + dGMP | cytoplasm | 2.7.4.8 | G8BZ38_TETPH | -
deoxyguanylate kinase (dGMP:ATP) | ATP + dGMP -> ADP + dGDP | cytoplasm | 2.7.4.8 | G8BZ38_TETPH | -
nucleoside diphosphate kinase (No1) | ATP + dGDP + 1.3323e-07 prot_G8BRN2 -> ADP + dGTP | cytoplasm | - | G8BRN2_TETPH | -
ribonucleotide reductase (No2) | 0.00095785 prot_G8C109 + pmet_r_0978 -> dGDP + H2O + TRX1 disulphide | cytoplasm | - | G8C109_TETPH | -
ribonucleotide reductase (arm) | GDP + TRX1 -> pmet_r_0979 | nucleus | - | G8BZ90_TETPH or G8C109_TETPH or G8C109_TETPH or G8BZ90_TETPH | -
ribonucleotide reductase (No1) | 0.00095785 prot_G8BZ90 [cytoplasm] + pmet_r_0979 [nucleus] -> dGDP [nucleus] + H2O [nucleus] + TRX1 disulphide [nucleus] | several | - | G8BZ90_TETPH | -
ribonucleotide reductase (No2) | 0.00095785 prot_G8C109 [cytoplasm] + pmet_r_0979 [nucleus] -> dGDP [nucleus] + H2O [nucleus] + TRX1 disulphide [nucleus] | several | - | G8C109_TETPH | -
sulfate adenylyltransferase (No1) | ATP + H+ + sulphate + 0.00018643 prot_G8BNS0 -> 5'-adenylyl sulfate + diphosphate | cytoplasm | - | G8BNS0_TETPH | -
nucleoside diphosphatase | CDP + H2O -> CMP + H+ + phosphate | cytoplasm | 3.6.1.5 | G8BZV5_TETPH | -
nucleoside diphosphatase | H2O + IDP -> H+ + IMP + phosphate | cytoplasm | 3.6.1.5 | G8BZV5_TETPH | -
nucleoside triphosphatase | CTP + H2O -> CDP + H+ + phosphate | cytoplasm | 3.6.1.5 | G8BZV5_TETPH | -
nucleoside diphosphate kinase (No1) | ATP + CDP + 1.3323e-07 prot_G8BRN2 -> ADP + CTP | cytoplasm | - | G8BRN2_TETPH | -
ribonucleotide reductase (arm) | CDP + TRX1 -> pmet_r_0976 | cytoplasm | - | G8BZ90_TETPH or G8C109_TETPH or G8C109_TETPH or G8BZ90_TETPH | -
ribonucleotide reductase (No1) | 0.00095785 prot_G8BZ90 + pmet_r_0976 -> dCDP + H2O + TRX1 disulphide | cytoplasm | - | G8BZ90_TETPH | -
nucleoside diphosphate kinase (No1) | ATP + dCDP + 1.3323e-07 prot_G8BRN2 -> ADP + dCTP | cytoplasm | - | G8BRN2_TETPH | -
ribonucleotide reductase (No2) | 0.00095785 prot_G8C109 + pmet_r_0976 -> dCDP + H2O + TRX1 disulphide | cytoplasm | - | G8C109_TETPH | -
nucleoside triphosphatase | H2O + ITP -> H+ + IDP + phosphate | cytoplasm | 3.6.1.5 | G8BZV5_TETPH | -
nucleoside diphosphate kinase (No1) | ATP + IDP + 1.3323e-07 prot_G8BRN2 -> ADP + ITP | cytoplasm | - | G8BRN2_TETPH | -
phosphoglucomutase | D-glucose 6-phosphate -> D-glucose 1-phosphate | cytoplasm | 5.4.2.2 | G8BW53_TETPH or G8BW53_TETPH | -
phosphoglucomutase (reversible) | D-glucose 1-phosphate -> D-glucose 6-phosphate | cytoplasm | 5.4.2.2 | G8BW53_TETPH or G8BW53_TETPH | -
nucleoside diphosphate kinase (No1) | ATP + dIDP + 1.3323e-07 prot_G8BRN2 -> ADP + dITP | cytoplasm | - | G8BRN2_TETPH | -
nucleoside diphosphate kinase (reversible) (No1) | ADP + dITP + 2.0886e-05 prot_G8BRN2 -> ATP + dIDP | cytoplasm | - | G8BRN2_TETPH | -
nucleoside diphosphate kinase (No1) | ATP + dUDP + 1.3323e-07 prot_G8BRN2 -> ADP + dUTP | cytoplasm | - | G8BRN2_TETPH | -
nucleoside diphosphate kinase (reversible) (No1) | ADP + dUTP + 2.0886e-05 prot_G8BRN2 -> ATP + dUDP | cytoplasm | - | G8BRN2_TETPH | -
guanosine phosphorylase (No1) | guanosine [mitochondrion] + phosphate [mitochondrion] + 4.7081e-06 prot_G8BUI3 [cytoplasm] -> alpha-D-ribose 1-phosphate(2-) [mitochondrion] + guanine [mitochondrion] | several | - | G8BUI3_TETPH | -
guanosine phosphorylase (reversible) (No1) | alpha-D-ribose 1-phosphate(2-) [mitochondrion] + guanine [mitochondrion] + 1.7581e-06 prot_G8BUI3 [cytoplasm] -> guanosine [mitochondrion] + phosphate [mitochondrion] | several | - | G8BUI3_TETPH | -

Genes: G8BQH3_TETPH, G8BSS2_TETPH, G8BY24_TETPH, G8BZ32_TETPH, G8C121_TETPH, G8BSK9_TETPH, G8BUA1_TETPH, G8BZV5_TETPH, G8BZ38_TETPH, G8BY66_TETPH, G8BVP6_TETPH, G8BY59_TETPH, G8BW36_TETPH, G8BU10_TETPH, G8BW97_TETPH, G8C0Z3_TETPH, G8C179_TETPH, G8BW53_TETPH, G8BXA4_TETPH, G8BWY0_TETPH, G8BPE7_TETPH, G8C249_TETPH, G8BWC0_TETPH, G8C245_TETPH, G8BWD0_TETPH, G8BWP7_TETPH, G8BY63_TETPH, G8C1U0_TETPH, G8BUJ0_TETPH, G8BZZ1_TETPH, G8BQH9_TETPH, G8C1X6_TETPH, G8BQP8_TETPH, G8C1X9_TETPH, G8BQD3_TETPH, G8BRN2_TETPH, G8BYZ5_TETPH, G8BP01_TETPH, G8BTS6_TETPH, G8BU17_TETPH, G8BUI3_TETPH, G8BWN6_TETPH, G8BZ90_TETPH, G8C109_TETPH, G8BNS0_TETPH